Malonyl-CoA biosynthesis in Treponema pedis str. T A4

Class: Lipid metabolism. Proteins placed by automatic annotation (unreviewed entries).

Sub-pathway: malonyl-CoA from acetyl-CoA
Step 1 of 1: acetyl-CoA carboxytransferase (EC 2.1.3.15). Genes: accA (TPE_2024, S6A148), accD (TPE_2025, S6A8V7)
  N(6)-carboxybiotinyl-L-lysyl-[protein] + acetyl-CoA = N(6)-biotinyl-L-lysyl-[protein] + malonyl-CoA [RHEA:54728]
